# NECAB2
Organism: Homo sapiens
Evidence: text mining, prediction, high-throughput screens or automatic expansion of pathway diagrams; not curated as such by hand
Identifier: Q7Z6G3
Protein name: N-terminal EF-hand calcium-binding protein 2

Text-mined or predicted regulation:
1. Transcription factors without a cited paper, each regulates transcription of NECAB2: CEBPA, EGR1, FOS, GATA3, HNF4A, SOX2, STAT1, TFAP2C [PAZAR, DoRothEA confidence D]; CTCF [HOCOMOCO, PAZAR, DoRothEA confidence C]; RAD21 [ENCODE-proximal]